Pathway: Degradation of flavonoids - Acidobacterium capsulatum
KEGG pathway aca00946
Organism: Acidobacterium capsulatum (Prokaryotes > Bacteria > Acidobacteriota > Acidobacterium)
Derived from the reference map by orthology, which does not show that the pathway is active here.
Class: Metabolism > Biosynthesis of other secondary metabolites

Flavonoids are polyphenolic compounds with the C6-C3-C6 skeleton structure. Natural flavonoids, including their O-glycoside and C-glycoside forms, are synthesized as plant secondary metabolites and thus ubiquitously found in foods of plant origin. Because of the potential health benefits of dietary flavonoids, there has been much interest in characterizing the involvement of gut microbiome and identifying key metabolites and their interactions. For example, equol metabolized from soy products is known to have estrogenic activity.

Reactions
  Daidzin => Daidzein. Daidzin + H2O <=> Daidzein + beta-D-Glucose (R13051, EC 3.2.1.21). Catalysed by beta-glucosidase: ACP_0020, bxlB1 (ACP_1071), ACP_2108, bxlB2 (ACP_2412), bxlB (ACP_2415), cbg-1 (ACP_2957).
  Genistin => Genistein. Genistin + H2O <=> Genistein + beta-D-Glucose (R13052, EC 3.2.1.21). Catalysed by beta-glucosidase: ACP_0020, bxlB1, ACP_2108, bxlB2, bxlB, cbg-1.
  Rutin => Isoquercitrin. Rutin + H2O <=> Isoquercitrin + beta-L-Rhamnose (R13063, EC 3.2.1.40). Catalysed by alpha-L-rhamnosidase: ACP_0773, ACP_1931.
  Isoquercitrin => Quercetin. Isoquercitrin + H2O <=> Quercetin + beta-D-Glucose (R13065, EC 3.2.1.21). Catalysed by beta-glucosidase: ACP_0020, bxlB1, ACP_2108, bxlB2, bxlB, cbg-1.
  Naringin => Naringenin 7-O-beta-D-glucoside. Naringin + H2O <=> Naringenin 7-O-beta-D-glucoside + beta-L-Rhamnose (R13064, EC 3.2.1.40). Catalysed by alpha-L-rhamnosidase: ACP_0773, ACP_1931.
  Naringenin 7-O-beta-D-glucoside => Naringenin. Naringenin 7-O-beta-D-glucoside + H2O <=> Naringenin + beta-D-Glucose (R13081, EC 3.2.1.21). Catalysed by beta-glucosidase: ACP_0020, bxlB1, ACP_2108, bxlB2, bxlB, cbg-1.
